Organism: Zea mays ver5

Inferred computationally, by protein orthology, from the curated rice pathway; names of forms and residue numbers follow that pathway's proteins.

Steps, following the curated links (steps without a link are placed after those that make their inputs):

Step 1: glutamate 5-kinase
L-Glu + ATP => L-glutamate-5-phosphate + ADP
Takes place in: cytosol
Catalyst: Homologues of Glutamate 5-kinase/Glutamate-5-semialdehyde dehydrogenase (LOC_OS05G38150), glutamate 5-kinase activity (EC 2.7.2.11)
Where:
  L-Glu = L-glutamate(1-)
  L-glutamate-5-phosphate = L-gamma-glutamyl phosphate
  Homologues of Glutamate 5-kinase/Glutamate-5-semialdehyde dehydrogenase (LOC_OS05G38150) = any of Zm00001eb347680, Zm00001eb289500
Follows, from another pathway: Glutaminase
Leads to: step 2

Step 2: glutamate-5-semialdehyde dehydrogenase
L-glutamate-5-phosphate + NADPH + H+ => L-Glu5S + Pi + NADP+
Takes place in: cytosol
Catalyst: Homologues of Glutamate 5-kinase/Glutamate-5-semialdehyde dehydrogenase (LOC_OS05G38150), glutamate-5-semialdehyde dehydrogenase (NADP+) activity (EC 1.2.1.41)
Where:
  L-Glu5S = L-glutamic 5-semialdehyde zwitterion
Leads on, in another pathway, to: ornithine aminotransferase; ornithine aminotransferase (L-glutamate-5-semialdehyde to L-ornithine)

Step 3: pyrroline-5-carboxylate reductase
1PYR-5COOH + NAD(P)H + H+ => L-Pro + NAD(P)+
Takes place in: cytosol
Catalyst: Zm00001eb141220, pyrroline-5-carboxylate reductase activity (EC 1.5.1.2)
Where:
  1PYR-5COOH = (S)-1-pyrroline-5-carboxylate
  NAD(P)H = any of NADH, NADPH
  L-Pro = L-proline zwitterion
  NAD(P)+ = any of NAD+, NADP+

Participating genes (3): Zm00001eb141220, Zm00001eb289500, Zm00001eb347680

These steps make up the pathway: Proline biosynthesis I
Plant Reactome R-ZMY-1119631; GO: L-proline biosynthetic process (GO:0055129)

Part of: Amino acid biosynthesis